# Protein modification > targeting peptide maturation > plastid > plastidial inner envelope protease (AraSP)

Organism: Lolium perenne
Source: MapMan bin assignment (PLAZA 5.0)

Genes assigned to this bin (1):
- V3.Lp_chr4_0G16882

Identifier: 18.11.3.2
Parent bin: Protein modification > targeting peptide maturation > plastid
